# Mineral absorption - Pteronotus mesoamericanus (Parnell's mustached bat)
KEGG pathway ppam04978
Organism: Pteronotus mesoamericanus (Parnell's mustached bat) (Eukaryotes > Animals > Mammals > Chiroptera)
The steps and any description are KEGG's general ones. This genome's genes are matched to them by orthology.
Class: Organismal Systems > Digestive system

[Interactions and regulation (reference wiring, genes placed by orthology)]
* Calcitriol binds VDR.
* VDR induces expression of SLC34A1/SLC34A2/SLC34A3, TRPV6, S100G, ATP2B4 group (ATP2B4, ATP2B3, ATP2B1, ATP2B2) and SLC8A3/SLC8A1/SLC8A2.
* Calcium cation binds S100G.
* S100G dissociates from Calcium cation.
* SLC40A1 binds HEPH/HEPHL1.
* Fe3+ binds 129088078 [TF]/129088079 [TF].
* Copper binds ATOX1.

[Genes]
* HMOX1 (129071260): heme oxygenase 1 [K00510; EC 1.14.14.18]
* FTH1 (129062753): ferritin heavy chain [K00522; EC 1.16.3.1]
* 129065022: ferritin heavy chain-like [K00522; EC 1.16.3.1]
* 129065077: ferritin heavy chain-like [K00522; EC 1.16.3.1]
* 129065177: ferritin heavy chain-like [K00522; EC 1.16.3.1]
* 129065178: ferritin heavy chain-like [K00522; EC 1.16.3.1]
* 129065179: ferritin heavy chain-like [K00522; EC 1.16.3.1]
* 129065185: ferritin heavy chain-like [K00522; EC 1.16.3.1]
* 129065186: ferritin heavy chain-like [K00522; EC 1.16.3.1]
* 129070137: LOW QUALITY PROTEIN: ferritin heavy chain-like [K00522; EC 1.16.3.1]
* 129078575: ferritin heavy chain-like [K00522; EC 1.16.3.1]
* FXYD2 (129085923): sodium/potassium-transporting ATPase subunit gamma isoform X1 [K01538]
* 129062260: sodium/potassium-transporting ATPase subunit alpha-2 isoform X1 [K01539; EC 7.2.2.13]
* 129062319: sodium/potassium-transporting ATPase subunit alpha-4 isoform X1 [K01539; EC 7.2.2.13]
* ATP1A1 (129063843): sodium/potassium-transporting ATPase subunit alpha-1 [K01539; EC 7.2.2.13]
* ATP1A3 (129075409): sodium/potassium-transporting ATPase subunit alpha-3 [K01539; EC 7.2.2.13]
* ATP1B4 (129065423): protein ATP1B4 isoform X1 [K01540]
* ATP1B2 (129072291): sodium/potassium-transporting ATPase subunit beta-2 [K01540]
* ATP1B1 (129082056): sodium/potassium-transporting ATPase subunit beta-1 [K01540]
* ATP1B3 (129087864): sodium/potassium-transporting ATPase subunit beta-3 [K01540]
* TRPV6 (129063520): transient receptor potential cation channel subfamily V member 6 [K04975]
* TRPM6 (129078497): transient receptor potential cation channel subfamily M member 6 [K04981; EC 2.7.11.1]
* TRPM7 (129064251): transient receptor potential cation channel subfamily M member 7 [K04982; EC 2.7.11.1]
* CLCN2 (129077128): chloride channel 2 [K05011]
* SLC6A19 (129074409): sodium-dependent neutral amino acid transporter B(0)AT1 [K05334]
* SLC8A3 (129065929): sodium/calcium exchanger 3 isoform X1 [K05849]
* SLC8A1 (129065939): sodium/calcium exchanger 1 isoform X1 [K05849]
* SLC8A2 (129082780): sodium/calcium exchanger 2 isoform X1 [K05849]
* ATP2B4 (129062310): plasma membrane calcium-transporting ATPase 4 isoform X1 [K05850; EC 7.2.2.10]
* ATP2B3 (129074353): plasma membrane calcium-transporting ATPase 3 isoform X1 [K05850; EC 7.2.2.10]
* ATP2B1 (129075941): plasma membrane calcium-transporting ATPase 1 isoform X1 [K05850; EC 7.2.2.10]
* ATP2B2 (129088193): plasma membrane calcium-transporting ATPase 2 isoform X1 [K05850; EC 7.2.2.10]
* ATOX1 (129066375): copper chaperone [K07213]
* 129061946: plasma membrane ascorbate-dependent reductase CYBRD1 [K08370; EC 7.2.1.3]
* VDR (129084682): vitamin D3 receptor [K08539]
* SLC9A3 (129074555): sodium\/hydrogen exchanger 3 [K12040]
* 129063222: LOW QUALITY PROTEIN: ferritin light chain-like [K13625]
* 129066084: ferritin light chain-like [K13625]
* 129066385: ferritin light chain-like [K13625]
* 129067144: ferritin light chain-like [K13625]
* 129073384: ferritin light chain-like [K13625]
* 129075464: ferritin light chain-like [K13625]
* 129078441: ferritin light chain-like [K13625]
* 129082925: ferritin light chain [K13625]
* 129082928: ferritin light chain-like [K13625]
* 129087552: ferritin light chain-like [K13625]
* SLC26A3 (129063485): chloride anion exchanger [K14078]
* SLC5A1 (129087128): sodium/glucose cotransporter 1 isoform X1 [K14158]
* SLC46A1 (129070296): LOW QUALITY PROTEIN: proton-coupled folate transporter [K14613]
* SLC34A1 (129066462): sodium-dependent phosphate transport protein 2A isoform X1 [K14683]
* SLC34A2 (129077697): sodium-dependent phosphate transport protein 2B [K14683]
* SLC34A3 (129079451): sodium-dependent phosphate transport protein 2C [K14683]
* SLC40A1 (129061878): solute carrier family 40 member 1 [K14685]
* SLC31A1 (129079335): high affinity copper uptake protein 1 [K14686]
* SLC30A1 (129062444): proton-coupled zinc antiporter SLC30A1 [K14688]
* SLC26A6 (129087712): solute carrier family 26 member 6 isoform X1 [K14704]
* SLC26A9 (129062409): solute carrier family 26 member 9 [K14706]
* SLC39A4 (129084387): zinc transporter ZIP4 [K14710]
* S100G (129076916): protein S100-G [K14734]
* HEPH (129071058): hephaestin [K14735; EC 1.16.3.1]
* HEPHL1 (129086170): ferroxidase HEPHL1 [K14735; EC 1.16.3.1]
* 129088078: inhibitor of carbonic anhydrase-like [K14736]
* 129088079: LOW QUALITY PROTEIN: serotransferrin-like [K14736]
* STEAP1 (129062840): metalloreductase STEAP1 [K14737; EC 1.16.1.-]
* STEAP2 (129063456): metalloreductase STEAP2 [K14738; EC 1.16.1.-]
* ATP7A (129065401): P-type Cu+ transporter [K17686; EC 7.2.2.8]
* ATP7B (129080948): P-type Cu+ transporter [K17686; EC 7.2.2.8]
* SLC11A2 (129084847): natural resistance-associated macrophage protein 2 isoform X1 [K21398]
* HMOX2 (129083654): heme oxygenase 2 [K21418; EC 1.14.14.18]
